Thymidylate biosynthesis in Natrononativus amylolyticus CGA73

Genome GCF_024362525.1 (Euryarchaeota); 3 of 7 orthologous groups present.

- Dcd, dCTP deaminase (COG0717; EC 3.5.4.13): NMQ11_RS04245 (WP_255170158.1, 202 aa), NMQ11_RS06585 (WP_255170616.1, 160 aa)
  dCTP + H2O + H(+) = dUTP + NH4(+)
- ThyA, Thymidylate synthase (COG0207; EC 2.1.1.45): NMQ11_RS08205 (WP_255167046.1, 345 aa), NMQ11_RS08400 (WP_255167131.1, 242 aa)
  dUMP + (6R)-5,10-methylene-5,6,7,8-tetrahydrofolate = 7,8-dihydrofolate + dTMP
- Tmk, Thymidylate kinase (COG0125; EC 2.7.4.9): NMQ11_RS05690 (WP_255170442.1, 198 aa)
  dTMP + ATP = dTDP + ADP
Not found in this genome: NrdD (COG1328), Dut (COG0756), Dut2 (COG4508), ThyX (COG1351)
